One subsystem of Frankia sp. Ccl3 SEED model (ModelSEED/ProjectNotebooks), a genome-scale metabolic model of Frankia sp.: 4 reactions and 7 genes.

1. dTTP:alpha-D-glucose-1-phosphate thymidylyltransferase, EC 2.7.7.24
   Glucose-1-phosphate + TTP <-> PPi + dTDPglucose  (cytosol)
   Genes: peg.702

2. dTDPglucose 4,6-hydro-lyase, EC 4.2.1.46
   dTDPglucose -> H2O + dTDP-4-oxo-6-deoxy-D-glucose  (cytosol)
   Genes: peg.1276 or peg.1650 or peg.3508

3. dTDP-4-dehydro-6-deoxy-D-glucose 3,5-epimerase, EC 5.1.3.13
   dTDP-4-oxo-6-deoxy-D-glucose <-> dTDP-4-oxo-L-rhamnose  (cytosol)
   Genes: peg.3708 or peg.3895

4. dTDP-6-deoxy-L-mannose:NADP+ 4-oxidoreductase, EC 1.1.1.133
   NADP + dTDP-rhamnose <-> NADPH + H+ + dTDP-4-oxo-L-rhamnose  (cytosol)
   Genes: peg.704

Genes: peg.702, peg.3708, peg.3895, peg.1276, peg.1650, peg.3508, peg.704

Subsystem: dTDP-rhamnose synthesis